Organism: Glacieibacterium arshaanense. Proteins placed by automatic annotation (unreviewed entries).

Sub-pathway: IMP from 5-formamido-1-(5-phospho-D-ribosyl)imidazole-4-carboxamide
Step 1 of 1: IMP cyclohydrolase (EC 3.5.4.10); phosphoribosylaminoimidazolecarboxamide formyltransferase (EC 2.1.2.3). Genes: purH (EUV02_15320, A0A4Y9EKS8)
  IMP + H2O = 5-formamido-1-(5-phospho-D-ribosyl)imidazole-4-carboxamide [RHEA:18445]
  (6R)-10-formyltetrahydrofolate + 5-amino-1-(5-phospho-beta-D-ribosyl)imidazole-4-carboxamide = 5-formamido-1-(5-phospho-D-ribosyl)imidazole-4-carboxamide + (6S)-5,6,7,8-tetrahydrofolate [RHEA:22192]

Sub-pathway: N(1)-(5-phospho-D-ribosyl)glycinamide from 5-phospho-alpha-D-ribose 1-diphosphate
Step 1 of 2: amidophosphoribosyltransferase (EC 2.4.2.14). Genes: purF (EUV02_04480, A0A4Y9ERL0)
  5-phospho-beta-D-ribosylamine + L-glutamate + diphosphate = 5-phospho-alpha-D-ribose 1-diphosphate + L-glutamine + H2O [RHEA:14905]
Step 2 of 2: phosphoribosylamine--glycine ligase (EC 6.3.4.13). Genes: purD (EUV02_07345, A0A4Y9EMG9)
  5-phospho-beta-D-ribosylamine + glycine + ATP = N(1)-(5-phospho-beta-D-ribosyl)glycinamide + ADP + phosphate + H(+) [RHEA:17453]

Sub-pathway: N(2)-formyl-N(1)-(5-phospho-D-ribosyl)glycinamide from N(1)-(5-phospho-D-ribosyl)glycinamide (10-formyl THF route)
Step 1 of 1: phosphoribosylglycinamide formyltransferase 1 (EC 2.1.2.2). Genes: purN (EUV02_11725, A0A4Y9ER31)
  N(1)-(5-phospho-beta-D-ribosyl)glycinamide + (6R)-10-formyltetrahydrofolate = N(2)-formyl-N(1)-(5-phospho-beta-D-ribosyl)glycinamide + (6S)-5,6,7,8-tetrahydrofolate + H(+) [RHEA:15053]

Sub-pathway: N(2)-formyl-N(1)-(5-phospho-D-ribosyl)glycinamide from N(1)-(5-phospho-D-ribosyl)glycinamide (formate route)
Step 1 of 1: phosphoribosylglycinamide formyltransferase 2 (EC 6.3.1.21). Genes: purT (EUV02_02840, A0A4Y9EQU7)
  N(1)-(5-phospho-beta-D-ribosyl)glycinamide + formate + ATP = N(2)-formyl-N(1)-(5-phospho-beta-D-ribosyl)glycinamide + ADP + phosphate + H(+) [RHEA:24829]

Sub-pathway: 5-amino-1-(5-phospho-D-ribosyl)imidazole from N(2)-formyl-N(1)-(5-phospho-D-ribosyl)glycinamide
Step 1 of 2: phosphoribosylformylglycinamidine synthase (EC 6.3.5.3). Genes: purL (EUV02_14120, A0A4Y9EL31), purS (EUV02_09610, A0A4Y9EPY1)
  N(2)-formyl-N(1)-(5-phospho-beta-D-ribosyl)glycinamide + L-glutamine + ATP + H2O = 2-formamido-N(1)-(5-O-phospho-beta-D-ribosyl)acetamidine + L-glutamate + ADP + phosphate + H(+) [RHEA:17129]
Step 1 of 2: phosphoribosylformylglycinamidine synthase (EC 6.3.5.3); glutaminase (EC 3.5.1.2). Genes: purQ (EUV02_09605, A0A4Y9EN18)
  N(2)-formyl-N(1)-(5-phospho-beta-D-ribosyl)glycinamide + L-glutamine + ATP + H2O = 2-formamido-N(1)-(5-O-phospho-beta-D-ribosyl)acetamidine + L-glutamate + ADP + phosphate + H(+) [RHEA:17129]
  L-glutamine + H2O = L-glutamate + NH4(+) [RHEA:15889]
Step 2 of 2: phosphoribosylformylglycinamidine cyclo-ligase (EC 6.3.3.1). Genes: purM (EUV02_11730, A0A4Y9EQ00)
  2-formamido-N(1)-(5-O-phospho-beta-D-ribosyl)acetamidine + ATP = 5-amino-1-(5-phospho-beta-D-ribosyl)imidazole + ADP + phosphate + H(+) [RHEA:23032]

Sub-pathway: 5-amino-1-(5-phospho-D-ribosyl)imidazole-4-carboxylate from 5-amino-1-(5-phospho-D-ribosyl)imidazole (N5-CAIR route)
Step 1 of 2: 5-(carboxyamino)imidazole ribonucleotide synthase (EC 6.3.4.18). Genes: purK (EUV02_10550, A0A4Y9EPA7)
  5-amino-1-(5-phospho-beta-D-ribosyl)imidazole + hydrogencarbonate + ATP = 5-carboxyamino-1-(5-phospho-D-ribosyl)imidazole + ADP + phosphate + 2 H(+) [RHEA:19317]
Step 2 of 2: 5-(carboxyamino)imidazole ribonucleotide mutase (EC 5.4.99.18). Genes: purE (EUV02_10555, A0A4Y9EPE6)
  5-carboxyamino-1-(5-phospho-D-ribosyl)imidazole + H(+) = 5-amino-1-(5-phospho-D-ribosyl)imidazole-4-carboxylate [RHEA:13193]

Sub-pathway: 5-amino-1-(5-phospho-D-ribosyl)imidazole-4-carboxamide from 5-amino-1-(5-phospho-D-ribosyl)imidazole-4-carboxylate
Step 1 of 2: phosphoribosylaminoimidazolesuccinocarboxamide synthase (EC 6.3.2.6). Genes: purC (EUV02_09620, A0A4Y9ENS2)
  5-amino-1-(5-phospho-D-ribosyl)imidazole-4-carboxylate + L-aspartate + ATP = (2S)-2-[5-amino-1-(5-phospho-beta-D-ribosyl)imidazole-4-carboxamido]succinate + ADP + phosphate + 2 H(+) [RHEA:22628]
Step 2 of 2: adenylosuccinate lyase (EC 4.3.2.2). Genes: EUV02_08320 (A0A4Y9EPB4)
  N(6)-(1,2-dicarboxyethyl)-AMP = fumarate + AMP [RHEA:16853]
  (2S)-2-[5-amino-1-(5-phospho-beta-D-ribosyl)imidazole-4-carboxamido]succinate = 5-amino-1-(5-phospho-beta-D-ribosyl)imidazole-4-carboxamide + fumarate [RHEA:23920]

Sub-pathway: formate from 10-formyl-5,6,7,8-tetrahydrofolate
Step 1 of 1: formyltetrahydrofolate deformylase (EC 3.5.1.10). Genes: purU (EUV02_11540, A0A4Y9ENZ1)
  (6R)-10-formyltetrahydrofolate + H2O = (6S)-5,6,7,8-tetrahydrofolate + formate + H(+) [RHEA:19833]

Pathway: IMP biosynthesis via de novo pathway (purine metabolism) in Glacieibacterium arshaanense.
